Threonine biosynthesis in Roseinatronobacter S2

Genome GCF_029581395.1 (Alphaproteobacteria); 1 of 3 orthologous groups present.

- ThrC, Threonine synthase (COG0498; EC 4.2.3.1): P8S53_RS01205 (WP_277805349.1, 462 aa)
  O-phospho-L-homoserine + H2O = L-threonine + phosphate
Not found in this genome: ThrB (COG0083), SrkA (COG2334)
